Ruminococcus_torques (ChildrenGutMicrobialGEMs): Glycine, serine and threonine metabolism
Organism: Mediterraneibacter torques
14 reactions.

1. L-Homoserine:NADP+ oxidoreductase, EC 1.1.1.3
   NADP + L-Homoserine <-> H+ + NADPH + L-Aspartate4-semialdehyde  (cyrosol)

2. L-Homoserine:NAD+ oxidoreductase, EC 1.1.1.3
   L-Homoserine + NAD <-> H+ + L-Aspartate4-semialdehyde + NADH  (cyrosol)

3. 3-Phospho-D-glycerate:NAD+ 2-oxidoreductase, EC 1.1.1.95
   NAD + 3-Phosphoglycerate <-> H+ + NADH + 3-Phosphonooxypyruvate  (cyrosol)

4. 3-Phosphoserine:2-oxoglutarate aminotransferase, EC 2.6.1.52
   2-Oxoglutarate + phosphoserine <-> L-Glutamate + 3-Phosphonooxypyruvate  (cyrosol)

5. ATP:L-homoserine O-phosphotransferase, EC 2.7.1.39
   ATP + L-Homoserine <-> ADP + O-Phospho-L-homoserine  (cyrosol)

6. O-Phospho-L-homoserine phospho-lyase (adding water), EC 4.2.3.1
   H2O + O-Phospho-L-homoserine -> L-Threonine + H+ + Phosphate  (cyrosol)

7. L-Threonine acetaldehyde-lyase, EC 4.1.2.5
   L-Threonine <-> Acetaldehyde + Glycine  (cyrosol)

8. 5,10-Methylenetetrahydrofolate:glycine hydroxymethyltransferase, EC 2.1.2.1
   Glycine + H2O + 5-10-Methylenetetrahydrofolate <-> L-Serine + Tetrahydrofolate  (cyrosol)

9. L-Serine hydro-lyase (adding indoleglycerol-phosphate), EC 4.2.1.20
   L-Serine + Indoleglycerol phosphate <-> H2O + Glyceraldehyde3-phosphate + L-Tryptophan  (cyrosol)

10. L-serine ammonia-lyase, EC 4.2.1.13
   L-Serine <-> Pyruvate + NH3  (cyrosol)

11. L-threonine ammonia-lyase, EC 4.3.1.19
   L-Threonine <-> NH3 + 2-Oxobutyrate  (cyrosol)

12. L-Threonine:NAD+ oxidoreductase, EC 1.1.1.103
   L-Threonine + NAD <-> H+ + NADH + L-2-Amino-acetoacetate  (cyrosol)

13. ATP:L-aspartate 4-phosphotransferase, EC 2.7.2.4
   H+ + ATP + L-Aspartate <-> ADP + 4-Phospho-L-aspartate  (cyrosol)

14. L-Aspartate-4-semialdehyde:NADP+ oxidoreductase (phosphorylating), EC 1.2.1.11
   NADPH + 4-Phospho-L-aspartate -> Phosphate + NADP + L-Aspartate4-semialdehyde  (cyrosol)